Pyridoxal phosphate biosynthesis in Candidatus Niyogibacteria bacterium

Genome GCA_016432485.1 (Other_Bacteria); 1 of 8 orthologous groups present.

- PdxB, 4-phosphoerythronate dehydrogenase (COG1052; EC 1.1.1.290): HYY55_01410 (QQG46483.1, 325 aa)
Not found in this genome: dxs (COG1154), pdxA (COG1995), pdxJ (COG0854), pdxK (COG2240), pdxH (COG0259), SNZ1 (COG0214), SNZ2 (COG0311)
